MapMan bin: Cell cycle organisation > cytokinesis > cell-plate formation > SNARE cell-plate vesicle fusion complex
Species: Acer truncatum
Database: MapMan bin assignment (PLAZA 5.0)
Identifier: 13.4.2.3
Parent bin: Cell cycle organisation > cytokinesis > cell-plate formation
Child terms with annotated genes: Cell cycle organisation > cytokinesis > cell-plate formation > SNARE cell-plate vesicle fusion complex > Qa-SNARE component KNOLLE (1); Cell cycle organisation > cytokinesis > cell-plate formation > SNARE cell-plate vesicle fusion complex > Qb-SNARE component NPSN11 (1); Cell cycle organisation > cytokinesis > cell-plate formation > SNARE cell-plate vesicle fusion complex > Qc-SNARE component SYP71 (3); Cell cycle organisation > cytokinesis > cell-plate formation > SNARE cell-plate vesicle fusion complex > R-SNARE component VAMP721/VAMP722 (4)

Cell cycle organisation > cytokinesis > cell-plate formation > SNARE cell-plate vesicle fusion complex > Qa-SNARE component KNOLLE (1):
Atru.chr2.1255

Cell cycle organisation > cytokinesis > cell-plate formation > SNARE cell-plate vesicle fusion complex > Qb-SNARE component NPSN11 (1):
Atru.chr9.1151

Cell cycle organisation > cytokinesis > cell-plate formation > SNARE cell-plate vesicle fusion complex > Qc-SNARE component SYP71 (3):
Atru.chr3.3669, Atru.chr5.527, Atru.chr8.1884

Cell cycle organisation > cytokinesis > cell-plate formation > SNARE cell-plate vesicle fusion complex > R-SNARE component VAMP721/VAMP722 (4):
- Atru.chr10.608
- Atru.chr5.2016
- Atru.chr4.2813
- Atru.chr4.1756
